CDP-diacylglycerol biosynthesis in Zalophus californianus

Class: Phospholipid metabolism. Proteins placed by automatic annotation (unreviewed entries).

Sub-pathway: CDP-diacylglycerol from sn-glycerol 3-phosphate
Step 1 of 3: glycerol-3-phosphate 1-O-acyltransferase (EC 2.3.1.15). Genes: GPAM (A0A6J2D305)
  sn-glycerol 3-phosphate + an acyl-CoA = a 1-acyl-sn-glycero-3-phosphate + CoA [RHEA:15325]
  sn-glycerol 3-phosphate + hexadecanoyl-CoA = 1-hexadecanoyl-sn-glycero-3-phosphate + CoA [RHEA:35723]
  sn-glycerol 3-phosphate + (9Z)-octadecenoyl-CoA = 1-(9Z-octadecenoyl)-sn-glycero-3-phosphate + CoA [RHEA:37199]
  (9Z,12Z)-octadecadienoyl-CoA + sn-glycerol 3-phosphate = 1-(9Z,12Z)-octadecadienoyl-sn-glycero-3-phosphate + CoA [RHEA:37203]
  dodecanoyl-CoA + sn-glycerol 3-phosphate = 1-dodecanoyl-sn-glycerol 3-phosphate + CoA [RHEA:35727]
  sn-glycerol 3-phosphate + octadecanoyl-CoA = 1-octadecanoyl-sn-glycero-3-phosphate + CoA [RHEA:37195]
  1-acyl-sn-glycero-3-phospho-(1'-sn-glycerol) + an acyl-CoA = a 1,2-diacyl-sn-glycero-3-phospho-(1'-sn-glycerol) + CoA [RHEA:33203]
Step 3 of 3: phosphatidate cytidylyltransferase (EC 2.7.7.41). Genes: TAMM41 (A0A6J2C9I8)
  a 1,2-diacyl-sn-glycero-3-phosphate + CTP + H(+) = a CDP-1,2-diacyl-sn-glycerol + diphosphate [RHEA:16229]
Step 3 of 3: phosphatidate cytidylyltransferase (EC 2.7.7.41). Genes: CDS2 (A0A6J2F6K7)
  a 1,2-diacyl-sn-glycero-3-phosphate + CTP + H(+) = a CDP-1,2-diacyl-sn-glycerol + diphosphate [RHEA:16229]
  1-octadecanoyl-2-(5Z,8Z,11Z,14Z-eicosatetraenoyl)-sn-glycero-3-phosphate + CTP + H(+) = 1-octadecanoyl-2-(5Z,8Z,11Z,14Z-eicosatetraenoyl)-sn-glycero-3-cytidine-5'-diphosphate + diphosphate [RHEA:45648]
  1,2-di-(9Z,12Z-octadecadienoyl)-sn-glycero-3-phosphate + CTP + H(+) = 1,2-di-(9Z,12Z-octadecadienoyl)-sn-glycero-3-cytidine-5'-diphosphate + diphosphate [RHEA:45672]
  1-octadecanoyl-2-(9Z,12Z-octadecadienoyl)-sn-glycero-3-phosphate + CTP + H(+) = 1-octadecanoyl-2-(9Z,12Z-octadecadienoyl)-sn-glycero-3-cytidine-5'-diphosphate + diphosphate [RHEA:45660]
  1,2-di-(5Z,8Z,11Z,14Z)-eicosatetraenoyl-sn-glycero-3-phosphate + CTP + H(+) = 1,2-di-(5Z,8Z,11Z,14Z-eicosatetraenoyl)-sn-glycero-3-cytidine-5'-diphosphate + diphosphate [RHEA:45656]
  1-octadecanoyl-2-(4Z,7Z,10Z,13Z,16Z,19Z-docosahexaenoyl)-sn-glycero-3-phosphate + CTP + H(+) = 1-octadecanoyl-2-(4Z,7Z,10Z,13Z,16Z,19Z-docosahexaenoyl)-sn-glycero-3-cytidine-5'-diphosphate + diphosphate [RHEA:45668]
  1-hexadecanoyl-2-(5Z,8Z,11Z,14Z-eicosatetraenoyl)-sn-glycero-3-phosphate + CTP + H(+) = 1-hexadecanoyl-2-(5Z,8Z,11Z,14Z-eicosatetraenoyl)-sn-glycero-3-cytidine-5'-diphosphate + diphosphate [RHEA:45652]
  1,2-di-(9Z-octadecenoyl)-sn-glycero-3-phosphate + CTP + H(+) = 1,2-di-(9Z-octadecenoyl)-sn-glycero-3-cytidine-5'-diphosphate + diphosphate [RHEA:45676]
  1-octadecanoyl-2-(9Z-octadecenoyl)-sn-glycero-3-phosphate + CTP + H(+) = 1-octadecanoyl-2-(9Z-octadecenoyl)-sn-glycero-3-cytidine-5'-diphosphate + diphosphate [RHEA:45664]
Step 3 of 3: phosphatidate cytidylyltransferase (EC 2.7.7.41). Genes: CDS2 (A0A6J2FCU1)
  a 1,2-diacyl-sn-glycero-3-phosphate + CTP + H(+) = a CDP-1,2-diacyl-sn-glycerol + diphosphate [RHEA:16229]
  1-hexadecanoyl-2-(5Z,8Z,11Z,14Z-eicosatetraenoyl)-sn-glycero-3-phosphate + CTP + H(+) = 1-hexadecanoyl-2-(5Z,8Z,11Z,14Z-eicosatetraenoyl)-sn-glycero-3-cytidine-5'-diphosphate + diphosphate [RHEA:45652]
  1,2-di-(9Z-octadecenoyl)-sn-glycero-3-phosphate + CTP + H(+) = 1,2-di-(9Z-octadecenoyl)-sn-glycero-3-cytidine-5'-diphosphate + diphosphate [RHEA:45676]
  1-octadecanoyl-2-(4Z,7Z,10Z,13Z,16Z,19Z-docosahexaenoyl)-sn-glycero-3-phosphate + CTP + H(+) = 1-octadecanoyl-2-(4Z,7Z,10Z,13Z,16Z,19Z-docosahexaenoyl)-sn-glycero-3-cytidine-5'-diphosphate + diphosphate [RHEA:45668]
  1,2-di-(9Z,12Z-octadecadienoyl)-sn-glycero-3-phosphate + CTP + H(+) = 1,2-di-(9Z,12Z-octadecadienoyl)-sn-glycero-3-cytidine-5'-diphosphate + diphosphate [RHEA:45672]
  1-octadecanoyl-2-(9Z-octadecenoyl)-sn-glycero-3-phosphate + CTP + H(+) = 1-octadecanoyl-2-(9Z-octadecenoyl)-sn-glycero-3-cytidine-5'-diphosphate + diphosphate [RHEA:45664]
  1,2-di-(5Z,8Z,11Z,14Z)-eicosatetraenoyl-sn-glycero-3-phosphate + CTP + H(+) = 1,2-di-(5Z,8Z,11Z,14Z-eicosatetraenoyl)-sn-glycero-3-cytidine-5'-diphosphate + diphosphate [RHEA:45656]
  1-octadecanoyl-2-(5Z,8Z,11Z,14Z-eicosatetraenoyl)-sn-glycero-3-phosphate + CTP + H(+) = 1-octadecanoyl-2-(5Z,8Z,11Z,14Z-eicosatetraenoyl)-sn-glycero-3-cytidine-5'-diphosphate + diphosphate [RHEA:45648]
  1-octadecanoyl-2-(9Z,12Z-octadecadienoyl)-sn-glycero-3-phosphate + CTP + H(+) = 1-octadecanoyl-2-(9Z,12Z-octadecadienoyl)-sn-glycero-3-cytidine-5'-diphosphate + diphosphate [RHEA:45660]
Step 3 of 3: phosphatidate cytidylyltransferase (EC 2.7.7.41). Genes: CDS1 (A0A6J2DIP0)
  a 1,2-diacyl-sn-glycero-3-phosphate + CTP + H(+) = a CDP-1,2-diacyl-sn-glycerol + diphosphate [RHEA:16229]
  1-octadecanoyl-2-(9Z-octadecenoyl)-sn-glycero-3-phosphate + CTP + H(+) = 1-octadecanoyl-2-(9Z-octadecenoyl)-sn-glycero-3-cytidine-5'-diphosphate + diphosphate [RHEA:45664]
  1-octadecanoyl-2-(5Z,8Z,11Z,14Z-eicosatetraenoyl)-sn-glycero-3-phosphate + CTP + H(+) = 1-octadecanoyl-2-(5Z,8Z,11Z,14Z-eicosatetraenoyl)-sn-glycero-3-cytidine-5'-diphosphate + diphosphate [RHEA:45648]
  1,2-di-(5Z,8Z,11Z,14Z)-eicosatetraenoyl-sn-glycero-3-phosphate + CTP + H(+) = 1,2-di-(5Z,8Z,11Z,14Z-eicosatetraenoyl)-sn-glycero-3-cytidine-5'-diphosphate + diphosphate [RHEA:45656]
  1,2-di-(9Z,12Z-octadecadienoyl)-sn-glycero-3-phosphate + CTP + H(+) = 1,2-di-(9Z,12Z-octadecadienoyl)-sn-glycero-3-cytidine-5'-diphosphate + diphosphate [RHEA:45672]
  1-octadecanoyl-2-(4Z,7Z,10Z,13Z,16Z,19Z-docosahexaenoyl)-sn-glycero-3-phosphate + CTP + H(+) = 1-octadecanoyl-2-(4Z,7Z,10Z,13Z,16Z,19Z-docosahexaenoyl)-sn-glycero-3-cytidine-5'-diphosphate + diphosphate [RHEA:45668]
  1-octadecanoyl-2-(9Z,12Z-octadecadienoyl)-sn-glycero-3-phosphate + CTP + H(+) = 1-octadecanoyl-2-(9Z,12Z-octadecadienoyl)-sn-glycero-3-cytidine-5'-diphosphate + diphosphate [RHEA:45660]
  1,2-di-(9Z-octadecenoyl)-sn-glycero-3-phosphate + CTP + H(+) = 1,2-di-(9Z-octadecenoyl)-sn-glycero-3-cytidine-5'-diphosphate + diphosphate [RHEA:45676]
  1-hexadecanoyl-2-(5Z,8Z,11Z,14Z-eicosatetraenoyl)-sn-glycero-3-phosphate + CTP + H(+) = 1-hexadecanoyl-2-(5Z,8Z,11Z,14Z-eicosatetraenoyl)-sn-glycero-3-cytidine-5'-diphosphate + diphosphate [RHEA:45652]
Step 3 of 3: phosphatidate cytidylyltransferase (EC 2.7.7.41). Genes: CDS2 (A0A6J2F8W2)
  a 1,2-diacyl-sn-glycero-3-phosphate + CTP + H(+) = a CDP-1,2-diacyl-sn-glycerol + diphosphate [RHEA:16229]
  1-octadecanoyl-2-(4Z,7Z,10Z,13Z,16Z,19Z-docosahexaenoyl)-sn-glycero-3-phosphate + CTP + H(+) = 1-octadecanoyl-2-(4Z,7Z,10Z,13Z,16Z,19Z-docosahexaenoyl)-sn-glycero-3-cytidine-5'-diphosphate + diphosphate [RHEA:45668]
  1,2-di-(5Z,8Z,11Z,14Z)-eicosatetraenoyl-sn-glycero-3-phosphate + CTP + H(+) = 1,2-di-(5Z,8Z,11Z,14Z-eicosatetraenoyl)-sn-glycero-3-cytidine-5'-diphosphate + diphosphate [RHEA:45656]
  1-hexadecanoyl-2-(5Z,8Z,11Z,14Z-eicosatetraenoyl)-sn-glycero-3-phosphate + CTP + H(+) = 1-hexadecanoyl-2-(5Z,8Z,11Z,14Z-eicosatetraenoyl)-sn-glycero-3-cytidine-5'-diphosphate + diphosphate [RHEA:45652]
  1-octadecanoyl-2-(5Z,8Z,11Z,14Z-eicosatetraenoyl)-sn-glycero-3-phosphate + CTP + H(+) = 1-octadecanoyl-2-(5Z,8Z,11Z,14Z-eicosatetraenoyl)-sn-glycero-3-cytidine-5'-diphosphate + diphosphate [RHEA:45648]
  1-octadecanoyl-2-(9Z,12Z-octadecadienoyl)-sn-glycero-3-phosphate + CTP + H(+) = 1-octadecanoyl-2-(9Z,12Z-octadecadienoyl)-sn-glycero-3-cytidine-5'-diphosphate + diphosphate [RHEA:45660]
  1-octadecanoyl-2-(9Z-octadecenoyl)-sn-glycero-3-phosphate + CTP + H(+) = 1-octadecanoyl-2-(9Z-octadecenoyl)-sn-glycero-3-cytidine-5'-diphosphate + diphosphate [RHEA:45664]
  1,2-di-(9Z,12Z-octadecadienoyl)-sn-glycero-3-phosphate + CTP + H(+) = 1,2-di-(9Z,12Z-octadecadienoyl)-sn-glycero-3-cytidine-5'-diphosphate + diphosphate [RHEA:45672]
  1,2-di-(9Z-octadecenoyl)-sn-glycero-3-phosphate + CTP + H(+) = 1,2-di-(9Z-octadecenoyl)-sn-glycero-3-cytidine-5'-diphosphate + diphosphate [RHEA:45676]
Step 3 of 3: phosphatidate cytidylyltransferase (EC 2.7.7.41). Genes: CDS2 (A0A6J2FEL2)
  a 1,2-diacyl-sn-glycero-3-phosphate + CTP + H(+) = a CDP-1,2-diacyl-sn-glycerol + diphosphate [RHEA:16229]
  1,2-di-(9Z-octadecenoyl)-sn-glycero-3-phosphate + CTP + H(+) = 1,2-di-(9Z-octadecenoyl)-sn-glycero-3-cytidine-5'-diphosphate + diphosphate [RHEA:45676]
  1-hexadecanoyl-2-(5Z,8Z,11Z,14Z-eicosatetraenoyl)-sn-glycero-3-phosphate + CTP + H(+) = 1-hexadecanoyl-2-(5Z,8Z,11Z,14Z-eicosatetraenoyl)-sn-glycero-3-cytidine-5'-diphosphate + diphosphate [RHEA:45652]
  1-octadecanoyl-2-(4Z,7Z,10Z,13Z,16Z,19Z-docosahexaenoyl)-sn-glycero-3-phosphate + CTP + H(+) = 1-octadecanoyl-2-(4Z,7Z,10Z,13Z,16Z,19Z-docosahexaenoyl)-sn-glycero-3-cytidine-5'-diphosphate + diphosphate [RHEA:45668]
  1-octadecanoyl-2-(9Z-octadecenoyl)-sn-glycero-3-phosphate + CTP + H(+) = 1-octadecanoyl-2-(9Z-octadecenoyl)-sn-glycero-3-cytidine-5'-diphosphate + diphosphate [RHEA:45664]
  1,2-di-(9Z,12Z-octadecadienoyl)-sn-glycero-3-phosphate + CTP + H(+) = 1,2-di-(9Z,12Z-octadecadienoyl)-sn-glycero-3-cytidine-5'-diphosphate + diphosphate [RHEA:45672]
  1-octadecanoyl-2-(9Z,12Z-octadecadienoyl)-sn-glycero-3-phosphate + CTP + H(+) = 1-octadecanoyl-2-(9Z,12Z-octadecadienoyl)-sn-glycero-3-cytidine-5'-diphosphate + diphosphate [RHEA:45660]
  1-octadecanoyl-2-(5Z,8Z,11Z,14Z-eicosatetraenoyl)-sn-glycero-3-phosphate + CTP + H(+) = 1-octadecanoyl-2-(5Z,8Z,11Z,14Z-eicosatetraenoyl)-sn-glycero-3-cytidine-5'-diphosphate + diphosphate [RHEA:45648]
  1,2-di-(5Z,8Z,11Z,14Z)-eicosatetraenoyl-sn-glycero-3-phosphate + CTP + H(+) = 1,2-di-(5Z,8Z,11Z,14Z-eicosatetraenoyl)-sn-glycero-3-cytidine-5'-diphosphate + diphosphate [RHEA:45656]
